Organism: Spathaspora passalidarum NRRL Y-27907. Proteins placed by automatic annotation (unreviewed entries).

Sub-pathway: XMP from IMP
Step 1 of 1: IMP dehydrogenase (EC 1.1.1.205). Genes: SPAPADRAFT_60410 (G3AL59)
  IMP + NAD(+) + H2O = XMP + NADH + H(+) [RHEA:11708]

Pathway: XMP biosynthesis via de novo pathway (purine metabolism) in Spathaspora passalidarum NRRL Y-27907.
